Organism: Penicillium ucsense. Proteins placed by automatic annotation (unreviewed entries).

Sub-pathway: xanthine from guanine
Step 1 of 1: guanine deaminase (EC 3.5.4.3). Genes: PECM_002320 (A0A8J8VWN4)
  guanine + H2O + H(+) = xanthine + NH4(+) [RHEA:14665]

Pathway: guanine degradation (purine metabolism) in Penicillium ucsense.
